# Nicotinate and nicotinamide metabolism - Flavobacterium ammonificans
KEGG pathway fao00760
Organism: Flavobacterium ammonificans (Prokaryotes > Bacteria > Bacteroidota > Flavobacterium)
The steps and any description are KEGG's general ones. This genome's genes are matched to them by orthology.
Class: Metabolism > Metabolism of cofactors and vitamins

[NAD biosynthesis, aspartate => quinolinate => NAD (module M00115, partly present)]
Step 1: L-Aspartate => Iminoaspartate. Reaction R00481 or R07410 or R07407. No gene is listed for this step.
Step 2: Iminoaspartate => Quinolinate. Reaction R04292. No gene is listed for this step.
Step 3: Quinolinate => Nicotinate D-ribonucleotide. Nicotinate D-ribonucleotide + Diphosphate + CO2 <=> Quinolinate + 5-Phospho-alpha-D-ribose 1-diphosphate (R03348, EC 2.4.2.19). Catalysed by nicotinate-nucleotide pyrophosphorylase (carboxylating): nadC (SHINM13_15560).
Step 4: Nicotinate D-ribonucleotide <=> Deamino-NAD+. ATP + Nicotinate D-ribonucleotide <=> Diphosphate + Deamino-NAD+ (R03005, EC 2.7.7.18). Catalysed by nicotinate-nucleotide adenylyltransferase: nadD (SHINM13_07110).
Step 5: Deamino-NAD+ => NAD+. ATP + Deamino-NAD+ + Ammonia <=> AMP + Diphosphate + NAD+ (R00189, EC 6.3.1.5). Catalysed by NAD+ synthase: nadE (SHINM13_01320).

[Further reactions]
* Nicotinate D-ribonucleotide => Nicotinate D-ribonucleoside. Nicotinate D-ribonucleotide + H2O <=> Nicotinate D-ribonucleoside + Orthophosphate (R03346, EC 3.1.3.5). Catalysed by 5'-nucleotidase: SHINM13_15680.
* Nicotinamide D-ribonucleotide <=> NAD+. ATP + Nicotinamide D-ribonucleotide <=> Diphosphate + NAD+ (R00137, EC 2.7.7.18). Catalysed by nicotinate-nucleotide adenylyltransferase: nadD.
* NAD+ => NADP+. ATP + NAD+ <=> ADP + NADP+ (R00104, EC 2.7.1.23). Catalysed by NAD+ kinase: nadK (SHINM13_01990).
* Nicotinamide D-ribonucleotide => Nicotinamide-beta-riboside. Nicotinamide D-ribonucleotide + H2O <=> Nicotinamide-beta-riboside + Orthophosphate (R02323, EC 3.1.3.5). Catalysed by 5'-nucleotidase: SHINM13_15680.
